N-acetylneuraminate degradation in Bifidobacterium mellis

Class: Amino-sugar metabolism. Proteins placed by automatic annotation (unreviewed entries).

Sub-pathway: D-fructose 6-phosphate from N-acetylneuraminate
Step 5 of 5: glucosamine-6-phosphate deaminase (EC 3.5.99.6). Genes: nagB (JF70_00790, A0A0F4L2D6)
  alpha-D-glucosamine 6-phosphate + H2O = beta-D-fructose 6-phosphate + NH4(+) [RHEA:12172]
